EMBL GEMs Lactobacillus fuchuensis DSM 14340 JCM 11249: Glycerophospholipid metabolism
Organism: Lactobacillus fuchuensis DSM 14340 JCM 11249
46 reactions and 7 genes.
The model file names no subsystems; reactions are grouped by the subsystem or pathway that their identifiers have in BiGG, VMH, KEGG or MetaCyc, so a group may be only a fragment of its pathway.

reaction | equation | compartment | EC | gene rule | PMID
2-acyl-glycerophospho-ethanolamine acyltransferase (n-C12:0) | 2-Acyl-sn-glycero-3-phosphoethanolamine (n-C12:0) + ATP + Dodecanoate (n-C12:0) → AMP + Phosphatidylethanolamine (didodecanoyl, n-C12:0) + Diphosphate | cytosol | - | - | -
2-acyl-glycerophospho-ethanolamine acyltransferase (n-C14:1) | 2-Acyl-sn-glycero-3-phosphoethanolamine (n-C14:1) + ATP + Tetradecenoate (n-C14:1) → AMP + Phosphatidylethanolamine (ditetradec-7-enoyl, n-C14:1) + Diphosphate | cytosol | - | - | -
2-acyl-glycerophospho-ethanolamine acyltransferase (n-C16:0) | 2-Acyl-sn-glycero-3-phosphoethanolamine (n-C16:0) + ATP + Hexadecanoate (n-C16:0) → AMP + Phosphatidylethanolamine (dihexadecanoyl, n-C16:0) + Diphosphate | cytosol | 2.3.1.40 | - | -
Acyl-(acyl carrier protein):phosphate acyltransferase (C14:0) | H+ + Myristoyl-ACP (n-C14:0ACP) + Phosphate → Acyl carrier protein + Tetradecanoyl-phosphate (n-C14:0) | cytosol | - | - | -
Acylphosphatase (C14:0) | H2O + Tetradecanoyl-phosphate (n-C14:0) → 2 H+ + Phosphate + Tetradecanoate (n-C14:0) | cytosol | - | AC1U0W_RS05430 [WP_025083627_1] | -
2-acyl-glycerophospho-ethanolamine acyltransferase (n-C14:0) | 2-Acyl-sn-glycero-3-phosphoethanolamine (n-C14:0) + ATP + Tetradecanoate (n-C14:0) → AMP + Phosphatidylethanolamine (ditetradecanoyl, n-C14:0) + Diphosphate | cytosol | - | - | -
Acyl-(acyl carrier protein):phosphate acyltransferase (C16:1) | H+ + Cis-hexadec-9-enoyl-[acyl-carrier protein] (n-C16:1) + Phosphate → Acyl carrier protein + Hexadecanoyl-phosphate (n-C16:1) | cytosol | - | - | -
Acyl-phosphate:glycerol-3-phosphate acyltransferase (C16:1) | Glycerol 3-phosphate + Hexadecanoyl-phosphate (n-C16:1) → 1-hexadec-9-enoyl-sn-glycerol 3-phosphate + H+ + Phosphate | cytosol | - | plsY [WP_025082607_1] | -
1-hexadec-7-enoyl-sn-glycerol 3-phosphate O-acyltransferase (n-C16:1) | 1-hexadec-9-enoyl-sn-glycerol 3-phosphate + Cis-hexadec-9-enoyl-[acyl-carrier protein] (n-C16:1) → Acyl carrier protein + 1,2-dihexadec-9-enoyl-sn-glycerol 3-phosphate | cytosol | 2.3.1.51 | - | -
CDP-diacylglycerol synthetase (n-C16:1) | CTP + H+ + 1,2-dihexadec-9-enoyl-sn-glycerol 3-phosphate → CDP-1,2-dihexadec-9-enoylglycerol + Diphosphate | cytosol | 2.7.7.41 | AC1U0W_RS02275 [WP_025082790_1] | -
Phosphatidylserine syntase (n-C16:1) | CDP-1,2-dihexadec-9-enoylglycerol + L-Serine → CMP + H+ + Phosphatidylserine (dihexadec-9-enoyl, n-C16:1) | cytosol | 2.7.8.8 | - | -
Phosphatidylserine decarboxylase (n-C16:1) | H+ + Phosphatidylserine (dihexadec-9-enoyl, n-C16:1) → CO2 + Phosphatidylethanolamine (dihexadec-9enoyl, n-C16:1) | cytosol | 4.1.1.65 | - | -
Acyl-(acyl carrier protein):phosphate acyltransferase (C18:0) | H+ + Octadecanoyl-ACP (n-C18:0ACP) + Phosphate → Acyl carrier protein + Octadecanoyl-phosphate (n-C18:0) | cytosol | - | - | -
Acylphosphatase (C18:0) | H2O + Octadecanoyl-phosphate (n-C18:0) → 2 H+ + Octadecanoate (n-C18:0) + Phosphate | cytosol | - | AC1U0W_RS05430 [WP_025083627_1] | -
2-acyl-glycerophospho-ethanolamine acyltransferase (n-C18:0) | 2-Acyl-sn-glycero-3-phosphoethanolamine (n-C18:0) + ATP + Octadecanoate (n-C18:0) → AMP + Phosphatidylethanolamine (dioctadecanoyl, n-C18:0) + Diphosphate | cytosol | 2.3.1.40 | - | -
Acyl-(acyl carrier protein):phosphate acyltransferase (C18:1) | H+ + Cis-octadec-11-enoyl-[acyl-carrier protein] (n-C18:1) + Phosphate → Acyl carrier protein + Octadecanoyl-phosphate (n-C18:1) | cytosol | - | - | -
Acylphosphatase (C18:1) | H2O + Octadecanoyl-phosphate (n-C18:1) → 2 H+ + Octadecenoate (n-C18:1) + Phosphate | cytosol | - | AC1U0W_RS05430 [WP_025083627_1] | -
2-acyl-glycerophospho-ethanolamine acyltransferase (n-C18:1) | 2-Acyl-sn-glycero-3-phosphoethanolamine (n-C18:1) + ATP + Octadecenoate (n-C18:1) → AMP + Phosphatidylethanolamine (dioctadec-11-enoyl, n-C18:1) + Diphosphate | cytosol | - | - | -
Glycerophosphodiester phosphodiesterase (Glycerophosphoglycerol) | Glycerophosphoglycerol + H2O → Glycerol + Glycerol 3-phosphate + H+ | cytosol | 3.1.4.46 | AC1U0W_RS08250 [WP_025082323_1] or WP_025083522.1 | -
Glycerol-3-phosphate acyltransferase (C18:0) | Glycerol 3-phosphate + Octadecanoyl-ACP (n-C18:0ACP) → 1-octadecanoyl-sn-glycerol 3-phosphate + Acyl carrier protein | cytosol | 2.3.1.15 | plsY [WP_025082607_1] | -
1-octadecanoyl-sn-glycerol 3-phosphate O-acyltransferase (n-C18:0) | 1-octadecanoyl-sn-glycerol 3-phosphate + Octadecanoyl-ACP (n-C18:0ACP) → Acyl carrier protein + 1,2-dioctadecanoyl-sn-glycerol 3-phosphate | cytosol | 2.3.1.51 | - | -
CDP-diacylglycerol synthetase (n-C18:0) | CTP + H+ + 1,2-dioctadecanoyl-sn-glycerol 3-phosphate → CDP-1,2-dioctadecanoylglycerol + Diphosphate | cytosol | 2.7.7.41 | AC1U0W_RS02275 [WP_025082790_1] | -
Phosphatidylserine syntase (n-C18:0) | CDP-1,2-dioctadecanoylglycerol + L-Serine → CMP + H+ + Phosphatidylserine (dioctadecanoyl, n-C18:0) | cytosol | 2.7.8.8 | - | -
Phosphatidylserine decarboxylase (n-C18:0) | H+ + Phosphatidylserine (dioctadecanoyl, n-C18:0) → CO2 + Phosphatidylethanolamine (dioctadecanoyl, n-C18:0) | cytosol | 4.1.1.65 | - | -
Phosphatidate phosphatase (n-C18:0) | H2O + 1,2-dioctadecanoyl-sn-glycerol 3-phosphate → 1,2-Diacyl-sn-glycerol (dioctadecanoyl, n-C18:0) + Phosphate | cytosol | - | - | -
Diacylglycerol kinase (n-C18:0) | 1,2-Diacyl-sn-glycerol (dioctadecanoyl, n-C18:0) + ATP → ADP + H+ + 1,2-dioctadecanoyl-sn-glycerol 3-phosphate | cytosol | - | WP_025083237.1 | -
Glycerol-3-phosphate dehydrogenase (NAD) | Glycerol 3-phosphate + NAD+ ⇌ Dihydroxyacetone phosphate + H+ + NADH | cytosol | 1.1.1.94 | AC1U0W_RS10315 [WP_025083405_1] | -
Lysophospholipase L2 (2-acylglycerophosphoethanolamine, n-C16:1) | 2-Acyl-sn-glycero-3-phosphoethanolamine (n-C16:1) + H2O → Sn-Glycero-3-phosphoethanolamine + H+ + Hexadecenoate (n-C16:1) | cytosol | - | - | -
Glycerophosphodiester phosphodiesterase (Glycerophosphoethanolamine) | Sn-Glycero-3-phosphoethanolamine + H2O → Ethanolamine + Glycerol 3-phosphate + H+ | cytosol | 3.1.4.46 | AC1U0W_RS08250 [WP_025082323_1] or WP_025083522.1 | -
2-acyl-glycerophospho-ethanolamine acyltransferase (n-C16:1) | 2-Acyl-sn-glycero-3-phosphoethanolamine (n-C16:1) + ATP + Hexadecenoate (n-C16:1) → AMP + Phosphatidylethanolamine (dihexadec-9enoyl, n-C16:1) + Diphosphate | cytosol | - | - | -
Lysophospholipase L2 (2-acylglycerophosphoethanolamine, n-C18:0) | 2-Acyl-sn-glycero-3-phosphoethanolamine (n-C18:0) + H2O → Sn-Glycero-3-phosphoethanolamine + H+ + Octadecanoate (n-C18:0) | cytosol | 3.1.1.5 | - | -
Phospholipase A1 (phosphatidylethanolamine, n-C12:0) (periplasm) | H2O + Phosphatidylethanolamine (didodecanoyl, n-C12:0) → 2-Acyl-sn-glycero-3-phosphoethanolamine (n-C12:0) + Dodecanoate (n-C12:0) + H+ | periplasm | - | - | -
Phospholipase A1 (phosphatidylethanolamine, n-C14:0) (periplasm) | H2O + Phosphatidylethanolamine (ditetradecanoyl, n-C14:0) → 2-Acyl-sn-glycero-3-phosphoethanolamine (n-C14:0) + H+ + Tetradecanoate (n-C14:0) | periplasm | - | - | -
Phospholipase A1 (phosphatidylethanolamine, n-C14:1) (periplasm) | H2O + Phosphatidylethanolamine (ditetradec-7-enoyl, n-C14:1) → 2-Acyl-sn-glycero-3-phosphoethanolamine (n-C14:1) + H+ + Tetradecenoate (n-C14:1) | periplasm | - | - | -
Phospholipase A1 (phosphatidylethanolamine, n-C16:0) (periplasm) | H2O + Phosphatidylethanolamine (dihexadecanoyl, n-C16:0) → 2-Acyl-sn-glycero-3-phosphoethanolamine (n-C16:0) + H+ + Hexadecanoate (n-C16:0) | periplasm | 3.1.1.32 | - | -
Phospholipase A1 (phosphatidylethanolamine, n-C16:1) (periplasm) | H2O + Phosphatidylethanolamine (dihexadec-9enoyl, n-C16:1) → 2-Acyl-sn-glycero-3-phosphoethanolamine (n-C16:1) + H+ + Hexadecenoate (n-C16:1) | periplasm | - | - | -
Phospholipase A1 (phosphatidylethanolamine, n-C18:0) (periplasm) | H2O + Phosphatidylethanolamine (dioctadecanoyl, n-C18:0) → 2-Acyl-sn-glycero-3-phosphoethanolamine (n-C18:0) + H+ + Octadecanoate (n-C18:0) | periplasm | 3.1.1.32 | - | -
Phospholipase A1 (phosphatidylethanolamine, n-C18:1) (periplasm) | H2O + Phosphatidylethanolamine (dioctadec-11-enoyl, n-C18:1) → 2-Acyl-sn-glycero-3-phosphoethanolamine (n-C18:1) + H+ + Octadecenoate (n-C18:1) | periplasm | - | - | -
Diacylglycerol kinase (n-C12:0) | 1,2-Diacyl-sn-glycerol (didodecanoyl, n-C12:0) + ATP → ADP + H+ + 1,2-didodecanoyl-sn-glycerol 3-phosphate | cytosol | - | WP_025083237.1 | -
Phosphatidate phosphatase (n-C12:0) | H2O + 1,2-didodecanoyl-sn-glycerol 3-phosphate → 1,2-Diacyl-sn-glycerol (didodecanoyl, n-C12:0) + Phosphate | cytosol | - | - | -
Diacylglycerol kinase (n-C14:0) | 1,2-Diacyl-sn-glycerol (ditetradecanoyl, n-C14:0) + ATP → ADP + H+ + 1,2-ditetradecanoyl-sn-glycerol 3-phosphate | cytosol | - | WP_025083237.1 | -
Phosphatidate phosphatase (n-C14:0) | H2O + 1,2-ditetradecanoyl-sn-glycerol 3-phosphate → 1,2-Diacyl-sn-glycerol (ditetradecanoyl, n-C14:0) + Phosphate | cytosol | - | - | -
Diacylglycerol kinase (n-C14:1) | 1,2-Diacyl-sn-glycerol (ditetradec-7-enoyl, n-C14:1) + ATP → ADP + H+ + 1,2-ditetradec-7-enoyl-sn-glycerol 3-phosphate | cytosol | - | WP_025083237.1 | -
Phosphatidate phosphatase (n-C14:1) | H2O + 1,2-ditetradec-7-enoyl-sn-glycerol 3-phosphate → 1,2-Diacyl-sn-glycerol (ditetradec-7-enoyl, n-C14:1) + Phosphate | cytosol | - | - | -
Diacylglycerol kinase (n-C18:1) | 1,2-Diacyl-sn-glycerol (dioctadec-11-enoyl, n-C18:1) + ATP → ADP + H+ + 1,2-dioctadec-11-enoyl-sn-glycerol 3-phosphate | cytosol | - | WP_025083237.1 | -
Phosphatidate phosphatase (n-C18:1) | H2O + 1,2-dioctadec-11-enoyl-sn-glycerol 3-phosphate → 1,2-Diacyl-sn-glycerol (dioctadec-11-enoyl, n-C18:1) + Phosphate | cytosol | - | - | -

Genes: plsY, AC1U0W_RS05430, WP_025083237.1, AC1U0W_RS02275, AC1U0W_RS10315, AC1U0W_RS08250, WP_025083522.1